# Sulfur relay system - Levilactobacillus zymae
KEGG pathway lzy04122
Organism: Levilactobacillus zymae (Prokaryotes > Bacteria > Bacilli > Levilactobacillus)
Projected from a reference pathway through KEGG orthologs, so not all of it need apply to this organism.
Class: Genetic Information Processing > Folding, sorting and degradation

Ubiquitin and ubiquitin-like proteins (Ubls) are signalling messengers that control many cellular functions, such as cell proliferation, apoptosis, and DNA repair. It is suggested that Ub-protein modification evolved from prokaryotic sulfurtransfer systems. Molybdenum cofactor (Moco) and thiamin are sulfur-containing cofactors whose biosynthesis includes a key sulfur transfer step that uses unique sulfur carrier proteins, MoaD and ThiS. Ubiquitin, MoaD, and ThiS are all structurally related proteins whose C-termini are activated through adenylation by homologous E1-like enzymes. s2T biosynthesis may share similar chemistry with Moco and thiamin synthesis. In Saccharomyces cerevisiae, Urm1 and Uba4 function as part of a ubl protein conjugation system, though they have sequence homology to bacterial sulfur-transfer enzymes and the ability to function in sulfur transfer.

Interactions and regulation (reference wiring, genes placed by orthology)
LZ3411_2251 [moaD] binds LZ3411_1236 [moeB]/LZ3411_2279 [moeB].
LZ3411_2251 [moaD] activates LZ3411_2252 [MOCS2B].
LZ3411_0977 [iscS]/LZ3411_1605 [iscS] activates LZ3411_1236 [moeB]/LZ3411_2279 [moeB].
LZ3411_0977 [iscS]/LZ3411_1605 [iscS] activates LZ3411_1604 [thiI].

Genes
LZ3411_0977: Cysteine desulfurase [K04487; EC 2.8.1.7]
LZ3411_1605: Cysteine desulfurase [K04487; EC 2.8.1.7]
LZ3411_0980: tRNA-specific 2-thiouridylase MnmA [K00566; EC 2.8.1.13]
LZ3411_2252: Molybdenum cofactor biosynthesis protein MoaE [K03635; EC 2.8.1.12]
LZ3411_2250: Molybdenum cofactor biosynthesis protein MoaA [K03639; EC 4.1.99.22]
LZ3411_2251: Molybdenum cofactor biosynthesis protein MoaD [K03636]
LZ3411_1236: Molybdopterin biosynthesis protein MoeB [K21029; EC 2.7.7.80]
LZ3411_2279: Molybdopterin biosynthesis protein MoeB [K21029; EC 2.7.7.80]
LZ3411_1233: Molybdenum cofactor biosynthesis protein MoaC [K03637; EC 4.6.1.17]
LZ3411_2282: Molybdenum cofactor biosynthesis protein MoaC [K03637; EC 4.6.1.17]
LZ3411_1235: Molybdenum cofactor biosynthesis protein MoaB [K03638; EC 2.7.7.75]
LZ3411_2280: Molybdenum cofactor biosynthesis protein MoaB [K03638; EC 2.7.7.75]
LZ3411_1604: tRNA S(4)U 4-thiouridine synthase (former ThiI) [K03151; EC 2.8.1.4]
